Organism: Vitis vinifera
Source: PlantRegMap (part 3 of 4)
Method: promoter scan with the factor's binding motif, no further support

Genes with the motif in their promoter, continued:
GSVIVG01017887001, GSVIVG01012890001, GSVIVG01022327001, GSVIVG01034186001, GSVIVG01006120001, GSVIVG01035980001, GSVIVG01022306001, GSVIVG01025769001, GSVIVG01035514001, GSVIVG01008578001, GSVIVG01025708001, GSVIVG01034990001, GSVIVG01004809001, GSVIVG01023549001, GSVIVG01023034001, GSVIVG01020608001, GSVIVG01012823001, GSVIVG01007347001, GSVIVG01018787001, GSVIVG01029081001, GSVIVG01007938001, GSVIVG01018166001, GSVIVG01008897001, GSVIVG01024626001, GSVIVG01016275001,
GSVIVG01037535001, GSVIVG01027359001, GSVIVG01011476001, GSVIVG01004954001, GSVIVG01024021001, GSVIVG01019439001, GSVIVG01018744001, GSVIVG01033277001, GSVIVG01009815001, GSVIVG01035797001, GSVIVG01011929001, GSVIVG01036881001, GSVIVG01009194001, GSVIVG01022014001, GSVIVG01025763001, GSVIVG01004937001, GSVIVG01028934001, GSVIVG01035800001, GSVIVG01031547001, GSVIVG01037270001, GSVIVG01002937001, GSVIVG01031356001, GSVIVG01035481001, GSVIVG01021264001, GSVIVG01037664001,
GSVIVG01023992001, GSVIVG01011656001, GSVIVG01018463001, GSVIVG01015026001, GSVIVG01027984001, GSVIVG01012529001, GSVIVG01020417001, GSVIVG01025301001, GSVIVG01033975001, GSVIVG01017736001, GSVIVG01034656001, GSVIVG01026991001, GSVIVG01021697001, GSVIVG01021019001, GSVIVG01025088001, GSVIVG01024734001, GSVIVG01025488001, GSVIVG01028710001, GSVIVG01022910001, GSVIVG01007970001, GSVIVG01022434001, GSVIVG01024726001, GSVIVG01020551001, GSVIVG01033978001, GSVIVG01038664001,
GSVIVG01028654001, GSVIVG01010983001, GSVIVG01006278001, GSVIVG01006535001, GSVIVG01025870001, GSVIVG01008518001, GSVIVG01012718001, GSVIVG01025420001, GSVIVG01036121001, GSVIVG01033163001, GSVIVG01009632001, GSVIVG01038613001, GSVIVG01020380001, GSVIVG01022581001, GSVIVG01011085001, GSVIVG01021317001, GSVIVG01022098001, GSVIVG01013096001, GSVIVG01025704001, GSVIVG01018205001, GSVIVG01000889001, GSVIVG01022902001, GSVIVG01014444001, GSVIVG01028770001, GSVIVG01033922001,
GSVIVG01031411001, GSVIVG01013410001, GSVIVG01035502001, GSVIVG01010595001, GSVIVG01008473001, GSVIVG01020095001, GSVIVG01036102001, GSVIVG01027577001, GSVIVG01000509001, GSVIVG01027942001, GSVIVG01026887001, GSVIVG01029388001, GSVIVG01012145001, GSVIVG01028889001, GSVIVG01027020001, GSVIVG01023857001, GSVIVG01019118001, GSVIVG01034182001, GSVIVG01021678001, GSVIVG01028773001, GSVIVG01026191001, GSVIVG01030412001, GSVIVG01031200001, GSVIVG01033629001, GSVIVG01027030001,
GSVIVG01007210001, GSVIVG01033207001, GSVIVG01030973001, GSVIVG01015517001, GSVIVG01017215001, GSVIVG01019601001, GSVIVG01003662001, GSVIVG01028434001, GSVIVG01021032001, GSVIVG01025927001, GSVIVG01027462001, GSVIVG01008480001, GSVIVG01036862001, GSVIVG01018395001, GSVIVG01035537001, GSVIVG01011140001, GSVIVG01013773001, GSVIVG01018749001, GSVIVG01033204001, GSVIVG01025604001, GSVIVG01028566001, GSVIVG01033679001, GSVIVG01009584001, GSVIVG01021896001, GSVIVG01006775001,
GSVIVG01016477001, GSVIVG01024423001, GSVIVG01016722001, GSVIVG01001941001, GSVIVG01009834001, GSVIVG01015738001, GSVIVG01008454001, GSVIVG01029455001, GSVIVG01027042001, GSVIVG01035494001, GSVIVG01031064001, GSVIVG01025600001, GSVIVG01019442001, GSVIVG01024170001, GSVIVG01021968001, GSVIVG01032723001, GSVIVG01011734001, GSVIVG01013293001, GSVIVG01003413001, GSVIVG01037651001, GSVIVG01007701001, GSVIVG01021526001, GSVIVG01018494001, GSVIVG01009317001, GSVIVG01007670001,
GSVIVG01016268001, GSVIVG01033724001, GSVIVG01024113001, GSVIVG01024972001, GSVIVG01008947001, GSVIVG01017343001, GSVIVG01013916001, GSVIVG01033039001, GSVIVG01023146001, GSVIVG01030666001, GSVIVG01035142001, GSVIVG01010248001, GSVIVG01033627001, GSVIVG01022483001, GSVIVG01022881001, GSVIVG01010684001, GSVIVG01031445001, GSVIVG01025360001, GSVIVG01000126001, GSVIVG01014936001, GSVIVG01001649001, GSVIVG01004884001, GSVIVG01005131001, GSVIVG01003585001, GSVIVG01020966001,
GSVIVG01011079001, GSVIVG01001927001, GSVIVG01022031001, GSVIVG01032086001, GSVIVG01023990001, GSVIVG01011090001, GSVIVG01015557001, GSVIVG01023451001, GSVIVG01025827001, GSVIVG01021185001, GSVIVG01019732001, GSVIVG01035326001, GSVIVG01011914001, GSVIVG01036531001, GSVIVG01024724001, GSVIVG01027100001, GSVIVG01033284001, GSVIVG01029873001, GSVIVG01038554001, GSVIVG01033018001, GSVIVG01033035001, GSVIVG01020553001, GSVIVG01005189001, GSVIVG01011508001, GSVIVG01030681001,
GSVIVG01037686001, GSVIVG01015897001, GSVIVG01018791001, GSVIVG01027611001, GSVIVG01038164001, GSVIVG01020026001, GSVIVG01037259001, GSVIVG01036807001, GSVIVG01006335001, GSVIVG01008255001, GSVIVG01025471001, GSVIVG01015094001, GSVIVG01030204001, GSVIVG01014203001, GSVIVG01027506001, GSVIVG01032708001, GSVIVG01010580001, GSVIVG01020134001, GSVIVG01010123001, GSVIVG01001006001, GSVIVG01029033001, GSVIVG01003966001, GSVIVG01017009001, GSVIVG01013771001, GSVIVG01020594001,
GSVIVG01036134001, GSVIVG01003704001, GSVIVG01031203001, GSVIVG01033343001, GSVIVG01009577001, GSVIVG01014222001, GSVIVG01021085001, GSVIVG01009588001, GSVIVG01036529001, GSVIVG01037669001, GSVIVG01035008001, GSVIVG01035059001, GSVIVG01012952001, GSVIVG01031297001, GSVIVG01037621001, GSVIVG01016975001, GSVIVG01016620001, GSVIVG01037811001, GSVIVG01015317001, GSVIVG01025239001, GSVIVG01017082001, GSVIVG01024574001, GSVIVG01034048001, GSVIVG01003137001, GSVIVG01034614001,
GSVIVG01025110001, GSVIVG01019619001, GSVIVG01035352001, GSVIVG01035976001, GSVIVG01021208001, GSVIVG01014113001, GSVIVG01035027001, GSVIVG01025953001, GSVIVG01029266001, GSVIVG01013362001, GSVIVG01001187001, GSVIVG01015291001, GSVIVG01000970001, GSVIVG01011821001, GSVIVG01017841001, GSVIVG01018820001, GSVIVG01011100001, GSVIVG01036449001, GSVIVG01027409001, GSVIVG01009076001, GSVIVG01024203001, GSVIVG01014548001, GSVIVG01038221001, GSVIVG01003731001, GSVIVG01020731001,
GSVIVG01012095001, GSVIVG01027646001, GSVIVG01021403001, GSVIVG01034740001, GSVIVG01020185001, GSVIVG01014903001, GSVIVG01012031001, GSVIVG01002443001, GSVIVG01015892001, GSVIVG01008629001, GSVIVG01028940001, GSVIVG01035034001, GSVIVG01010602001, GSVIVG01035682001, GSVIVG01022425001, GSVIVG01031130001, GSVIVG01030227001, GSVIVG01012080001, GSVIVG01025462001, GSVIVG01008843001, GSVIVG01017546001, GSVIVG01019413001, GSVIVG01027750001, GSVIVG01002708001, GSVIVG01012158001,
GSVIVG01006978001, GSVIVG01036277001, GSVIVG01020774001, GSVIVG01025172001, GSVIVG01034477001, GSVIVG01029036001, GSVIVG01014110001, GSVIVG01002021001, GSVIVG01022216001, GSVIVG01021595001, GSVIVG01030091001, GSVIVG01003153001, GSVIVG01025844001, GSVIVG01016047001, GSVIVG01008256001, GSVIVG01028919001, GSVIVG01037900001, GSVIVG01003419001, GSVIVG01008607001, GSVIVG01032171001, GSVIVG01001641001, GSVIVG01012643001, GSVIVG01013266001, GSVIVG01009104001, GSVIVG01015776001,
GSVIVG01024867001, GSVIVG01030608001, GSVIVG01016330001, GSVIVG01016266001, GSVIVG01003592001, GSVIVG01032641001, GSVIVG01032988001, GSVIVG01031320001, GSVIVG01031220001, GSVIVG01033494001, GSVIVG01016395001, GSVIVG01023401001, GSVIVG01004717001, GSVIVG01005191001, GSVIVG01028395001, GSVIVG01030131001, GSVIVG01014800001, GSVIVG01014701001, GSVIVG01030715001, GSVIVG01033027001, GSVIVG01000715001, GSVIVG01029341001, GSVIVG01038182001, GSVIVG01008132001, GSVIVG01028294001,
GSVIVG01021528001, GSVIVG01008267001, GSVIVG01038636001, GSVIVG01016978001, GSVIVG01019629001, GSVIVG01021113001, GSVIVG01017171001, GSVIVG01019298001, GSVIVG01037136001, GSVIVG01026993001, GSVIVG01021884001, GSVIVG01034366001, GSVIVG01015095001, GSVIVG01036152001, GSVIVG01037892001, GSVIVG01008570001, GSVIVG01011894001, GSVIVG01033781001, GSVIVG01025184001, GSVIVG01032661001, GSVIVG01009585001, GSVIVG01037374001, GSVIVG01008319001, GSVIVG01016952001, GSVIVG01018387001,
GSVIVG01013732001, GSVIVG01009775001, GSVIVG01037609001, GSVIVG01000223001, GSVIVG01017745001, GSVIVG01017297001, GSVIVG01017890001, GSVIVG01036236001, GSVIVG01011188001, GSVIVG01010156001, GSVIVG01007522001, GSVIVG01031214001, GSVIVG01010169001, GSVIVG01028948001, GSVIVG01026278001, GSVIVG01005226001, GSVIVG01009912001, GSVIVG01011008001, GSVIVG01031576001, GSVIVG01037432001, GSVIVG01026700001, GSVIVG01036091001, GSVIVG01032285001, GSVIVG01017844001, GSVIVG01014697001,
GSVIVG01005082001, GSVIVG01035267001, GSVIVG01031525001, GSVIVG01030098001, GSVIVG01022807001, GSVIVG01017961001, GSVIVG01020701001, GSVIVG01028246001, GSVIVG01025006001, GSVIVG01004806001, GSVIVG01012869001, GSVIVG01026097001, GSVIVG01016781001, GSVIVG01019899001, GSVIVG01017975001, GSVIVG01013292001, GSVIVG01030503001, GSVIVG01015598001, GSVIVG01025673001, GSVIVG01003988001, GSVIVG01033896001, GSVIVG01014696001, GSVIVG01001175001, GSVIVG01021787001, GSVIVG01023583001,
GSVIVG01033621001, GSVIVG01007914001, GSVIVG01028895001, GSVIVG01024233001, GSVIVG01001269001, GSVIVG01011139001, GSVIVG01037467001, GSVIVG01034043001, GSVIVG01015926001, GSVIVG01024804001, GSVIVG01026883001, GSVIVG01016070001, GSVIVG01023166001, GSVIVG01033658001, GSVIVG01001997001, GSVIVG01021086001, GSVIVG01012086001, GSVIVG01035652001, GSVIVG01026668001, GSVIVG01037064001, GSVIVG01029708001, GSVIVG01005875001, GSVIVG01021834001, GSVIVG01013353001, GSVIVG01010483001,
GSVIVG01001263001, GSVIVG01016560001, GSVIVG01000089001, GSVIVG01024685001, GSVIVG01007956001, GSVIVG01015116001, GSVIVG01000278001, GSVIVG01026406001, GSVIVG01022081001, GSVIVG01004727001, GSVIVG01000648001, GSVIVG01032712001, GSVIVG01021096001, GSVIVG01030182001, GSVIVG01000163001, GSVIVG01010618001, GSVIVG01028363001, GSVIVG01005126001, GSVIVG01007184001, GSVIVG01033302001, GSVIVG01026720001, GSVIVG01011569001, GSVIVG01015393001, GSVIVG01032930001, GSVIVG01011987001,
GSVIVG01008351001, GSVIVG01013617001, GSVIVG01015415001, GSVIVG01002076001, GSVIVG01011219001, GSVIVG01033792001, GSVIVG01017797001, GSVIVG01037740001, GSVIVG01017883001, GSVIVG01023467001, GSVIVG01023785001, GSVIVG01035651001, GSVIVG01037172001, GSVIVG01035910001, GSVIVG01017970001, GSVIVG01019302001, GSVIVG01008556001, GSVIVG01022020001, GSVIVG01015303001, GSVIVG01021553001, GSVIVG01025250001, GSVIVG01012487001, GSVIVG01035774001, GSVIVG01011500001, GSVIVG01016345001,
GSVIVG01029846001, GSVIVG01029519001, GSVIVG01018778001, GSVIVG01023901001, GSVIVG01033865001, GSVIVG01004673001, GSVIVG01030840001, GSVIVG01023854001, GSVIVG01015643001, GSVIVG01038144001, GSVIVG01014747001, GSVIVG01033311001, GSVIVG01026149001, GSVIVG01017046001, GSVIVG01033133001, GSVIVG01032727001, GSVIVG01010807001, GSVIVG01033999001, GSVIVG01026946001, GSVIVG01029902001, GSVIVG01035957001, GSVIVG01030494001, GSVIVG01004798001, GSVIVG01007075001, GSVIVG01027449001,
GSVIVG01010857001, GSVIVG01025452001, GSVIVG01013127001, GSVIVG01024010001, GSVIVG01026947001, GSVIVG01026998001, GSVIVG01023545001, GSVIVG01018452001, GSVIVG01018317001, GSVIVG01026494001, GSVIVG01034626001, GSVIVG01009178001, GSVIVG01034027001, GSVIVG01015793001, GSVIVG01000843001, GSVIVG01026024001, GSVIVG01035605001, GSVIVG01027439001, GSVIVG01023836001, GSVIVG01032936001, GSVIVG01032560001, GSVIVG01029696001, GSVIVG01008965001, GSVIVG01038745001, GSVIVG01008844001,
GSVIVG01024287001, GSVIVG01012867001, GSVIVG01034812001, GSVIVG01036285001, GSVIVG01011943001, GSVIVG01024412001, GSVIVG01035592001, GSVIVG01019511001, GSVIVG01014231001, GSVIVG01007833001, GSVIVG01037696001, GSVIVG01010397001, GSVIVG01008127001, GSVIVG01033613001, GSVIVG01037511001, GSVIVG01029639001, GSVIVG01022920001, GSVIVG01011825001, GSVIVG01031744001, GSVIVG01004674001, GSVIVG01012189001, GSVIVG01001208001, GSVIVG01010568001, GSVIVG01019376001, GSVIVG01031967001,
GSVIVG01013781001, GSVIVG01034151001, GSVIVG01037949001, GSVIVG01017910001, GSVIVG01038086001, GSVIVG01022975001, GSVIVG01021035001, GSVIVG01014210001, GSVIVG01008033001, GSVIVG01001851001, GSVIVG01016379001, GSVIVG01035975001, GSVIVG01022226001, GSVIVG01032193001, GSVIVG01032503001, GSVIVG01003808001, GSVIVG01022475001, GSVIVG01015562001, GSVIVG01028244001, GSVIVG01027951001, GSVIVG01007421001, GSVIVG01007955001, GSVIVG01015556001, GSVIVG01026858001, GSVIVG01016448001,
GSVIVG01032784001, GSVIVG01028056001, GSVIVG01035359001, GSVIVG01015238001, GSVIVG01038151001, GSVIVG01000468001, GSVIVG01000793001, GSVIVG01036925001, GSVIVG01025680001, GSVIVG01033731001, GSVIVG01021754001, GSVIVG01013580001, GSVIVG01035638001, GSVIVG01031968001, GSVIVG01008221001, GSVIVG01001185001, GSVIVG01001205001, GSVIVG01016786001, GSVIVG01025319001, GSVIVG01028386001, GSVIVG01003333001, GSVIVG01034878001, GSVIVG01001261001, GSVIVG01017294001, GSVIVG01023115001,
GSVIVG01016892001, GSVIVG01029157001, GSVIVG01023711001, GSVIVG01022474001, GSVIVG01014753001, GSVIVG01012068001, GSVIVG01031405001, GSVIVG01011900001, GSVIVG01030048001, GSVIVG01035955001, GSVIVG01013500001, GSVIVG01012427001, GSVIVG01009470001, GSVIVG01003120001, GSVIVG01016457001, GSVIVG01014223001, GSVIVG01008482001, GSVIVG01033619001, GSVIVG01018456001, GSVIVG01020886001, GSVIVG01028491001, GSVIVG01001621001, GSVIVG01032178001, GSVIVG01018057001, GSVIVG01017856001,
GSVIVG01032083001, GSVIVG01036366001, GSVIVG01036464001, GSVIVG01008317001, GSVIVG01029950001, GSVIVG01030208001, GSVIVG01038534001, GSVIVG01019559001, GSVIVG01035872001, GSVIVG01007964001, GSVIVG01016969001, GSVIVG01019342001, GSVIVG01031750001, GSVIVG01017011001, GSVIVG01035521001, GSVIVG01021752001, GSVIVG01026563001, GSVIVG01014727001, GSVIVG01025802001, GSVIVG01008956001, GSVIVG01031670001, GSVIVG01012125001, GSVIVG01033868001, GSVIVG01004002001, GSVIVG01037451001,
GSVIVG01009982001, GSVIVG01022118001, GSVIVG01036922001, GSVIVG01023539001, GSVIVG01001086001, GSVIVG01023023001, GSVIVG01023528001, GSVIVG01002274001, GSVIVG01018180001, GSVIVG01031305001, GSVIVG01015259001, GSVIVG01027719001, GSVIVG01009009001, GSVIVG01025598001, GSVIVG01006742001, GSVIVG01035204001, GSVIVG01017842001, GSVIVG01028941001, GSVIVG01026244001, GSVIVG01036674001, GSVIVG01001639001, GSVIVG01031115001, GSVIVG01003381001, GSVIVG01000598001, GSVIVG01028481001,
GSVIVG01035248001, GSVIVG01018281001, GSVIVG01032452001, GSVIVG01032431001, GSVIVG01000543001, GSVIVG01031965001, GSVIVG01034001001, GSVIVG01024315001, GSVIVG01034272001, GSVIVG01018843001, GSVIVG01020118001, GSVIVG01010461001, GSVIVG01037509001, GSVIVG01035930001, GSVIVG01035125001, GSVIVG01009920001, GSVIVG01024030001, GSVIVG01028370001, GSVIVG01004004001, GSVIVG01012479001, GSVIVG01003772001, GSVIVG01012559001, GSVIVG01003551001, GSVIVG01032732001, GSVIVG01022968001,
GSVIVG01015347001, GSVIVG01018427001, GSVIVG01015462001, GSVIVG01024835001, GSVIVG01021910001, GSVIVG01008421001, GSVIVG01010904001, GSVIVG01010327001, GSVIVG01014212001, GSVIVG01011792001, GSVIVG01010590001, GSVIVG01011067001, GSVIVG01017824001, GSVIVG01009064001, GSVIVG01012620001, GSVIVG01034527001, GSVIVG01025139001, GSVIVG01011402001, GSVIVG01038245001, GSVIVG01038211001, GSVIVG01035549001, GSVIVG01020823001, GSVIVG01027458001, GSVIVG01011981001, GSVIVG01033474001,
GSVIVG01007928001, GSVIVG01035827001, GSVIVG01009674001, GSVIVG01034943001, GSVIVG01000380001, GSVIVG01009528001, GSVIVG01028153001, GSVIVG01030920001, GSVIVG01008769001, GSVIVG01032469001, GSVIVG01030525001, GSVIVG01038655001, GSVIVG01020973001, GSVIVG01010619001, GSVIVG01018764001, GSVIVG01006329001, GSVIVG01016723001, GSVIVG01029460001, GSVIVG01021152001, GSVIVG01027601001, GSVIVG01031593001, GSVIVG01012150001, GSVIVG01034651001, GSVIVG01034919001, GSVIVG01011465001,
GSVIVG01009902001, GSVIVG01020567001, GSVIVG01001352001, GSVIVG01002871001, GSVIVG01037080001, GSVIVG01035863001, GSVIVG01010471001, GSVIVG01027475001, GSVIVG01023116001, GSVIVG01024340001, GSVIVG01019441001, GSVIVG01031796001, GSVIVG01019985001, GSVIVG01017324001, GSVIVG01035106001, GSVIVG01014410001, GSVIVG01017505001, GSVIVG01021878001, GSVIVG01029518001, GSVIVG01024403001, GSVIVG01031570001, GSVIVG01013267001, GSVIVG01034414001, GSVIVG01013555001, GSVIVG01037085001,
GSVIVG01019890001, GSVIVG01033418001, GSVIVG01028297001, GSVIVG01034521001, GSVIVG01028984001, GSVIVG01023266001, GSVIVG01013189001, GSVIVG01029169001, GSVIVG01011359001, GSVIVG01033005001, GSVIVG01019565001, GSVIVG01031789001, GSVIVG01035968001, GSVIVG01009787001, GSVIVG01025049001, GSVIVG01018447001, GSVIVG01030484001, GSVIVG01012207001, GSVIVG01018566001, GSVIVG01034498001, GSVIVG01008530001, GSVIVG01025768001, GSVIVG01024346001, GSVIVG01015532001, GSVIVG01018953001,
GSVIVG01026648001, GSVIVG01009697001, GSVIVG01035095001, GSVIVG01019366001, GSVIVG01009356001, GSVIVG01034991001, GSVIVG01016208001, GSVIVG01017968001, GSVIVG01018076001, GSVIVG01021670001, GSVIVG01014025001, GSVIVG01021281001, GSVIVG01034559001, GSVIVG01027207001, GSVIVG01033890001, GSVIVG01030487001, GSVIVG01024860001, GSVIVG01032399001, GSVIVG01022192001, GSVIVG01013903001, GSVIVG01035678001, GSVIVG01025491001, GSVIVG01019146001, GSVIVG01004779001, GSVIVG01027513001,
GSVIVG01019157001, GSVIVG01037418001, GSVIVG01001435001, GSVIVG01019525001, GSVIVG01000091001, GSVIVG01028006001, GSVIVG01001149001, GSVIVG01036761001, GSVIVG01011853001, GSVIVG01009019001, GSVIVG01016685001, GSVIVG01024777001, GSVIVG01031010001, GSVIVG01009836001, GSVIVG01003720001, GSVIVG01031517001, GSVIVG01025102001, GSVIVG01031351001, GSVIVG01019833001, GSVIVG01018702001, GSVIVG01026670001, GSVIVG01013283001, GSVIVG01032493001, GSVIVG01026444001, GSVIVG01009748001,
GSVIVG01009695001, GSVIVG01004912001, GSVIVG01011601001, GSVIVG01028444001, GSVIVG01018984001, GSVIVG01029984001, GSVIVG01009363001, GSVIVG01037533001, GSVIVG01026621001, GSVIVG01011414001, GSVIVG01034558001, GSVIVG01035679001, GSVIVG01009855001, GSVIVG01019995001, GSVIVG01013315001, GSVIVG01025867001, GSVIVG01028359001, GSVIVG01036084001, GSVIVG01030514001, GSVIVG01034934001, GSVIVG01009204001, GSVIVG01001014001, GSVIVG01002582001, GSVIVG01030964001, GSVIVG01027909001,
GSVIVG01003252001, GSVIVG01036162001, GSVIVG01033469001, GSVIVG01020431001, GSVIVG01009322001, GSVIVG01015600001, GSVIVG01028249001, GSVIVG01007183001, GSVIVG01020614001, GSVIVG01012036001, GSVIVG01024208001, GSVIVG01035590001, GSVIVG01014842001, GSVIVG01015580001, GSVIVG01028400001, GSVIVG01024951001, GSVIVG01009545001, GSVIVG01007453001, GSVIVG01034247001, GSVIVG01035374001, GSVIVG01018747001, GSVIVG01029107001, GSVIVG01028906001, GSVIVG01035830001, GSVIVG01002602001,
GSVIVG01014702001, GSVIVG01010319001, GSVIVG01001053001, GSVIVG01014457001, GSVIVG01030866001, GSVIVG01033707001, GSVIVG01027618001, GSVIVG01010815001, GSVIVG01008955001, GSVIVG01021607001, GSVIVG01029844001, GSVIVG01009903001, GSVIVG01036726001, GSVIVG01008554001, GSVIVG01022728001, GSVIVG01021566001, GSVIVG01022072001, GSVIVG01021255001, GSVIVG01011760001, GSVIVG01037424001, GSVIVG01009399001, GSVIVG01001278001, GSVIVG01011947001, GSVIVG01024911001, GSVIVG01018599001,
GSVIVG01025703001, GSVIVG01023519001, GSVIVG01015582001, GSVIVG01024818001, GSVIVG01010876001, GSVIVG01011170001, GSVIVG01019435001, GSVIVG01033032001, GSVIVG01009935001, GSVIVG01004405001, GSVIVG01004862001, GSVIVG01036430001, GSVIVG01012259001, GSVIVG01022616001, GSVIVG01025025001, GSVIVG01032590001, GSVIVG01016772001, GSVIVG01009662001, GSVIVG01012567001, GSVIVG01016903001, GSVIVG01037067001, GSVIVG01023279001, GSVIVG01006636001, GSVIVG01013124001, GSVIVG01019931001,
GSVIVG01015737001, GSVIVG01027912001, GSVIVG01009971001, GSVIVG01028811001, GSVIVG01028021001, GSVIVG01025193001, GSVIVG01020514001, GSVIVG01036712001, GSVIVG01037431001, GSVIVG01036901001, GSVIVG01015736001, GSVIVG01016434001, GSVIVG01000564001, GSVIVG01024359001, GSVIVG01024917001, GSVIVG01036786001, GSVIVG01007657001, GSVIVG01031671001, GSVIVG01024084001, GSVIVG01000914001, GSVIVG01025698001, GSVIVG01031496001, GSVIVG01026976001, GSVIVG01024036001, GSVIVG01028080001,
GSVIVG01024566001, GSVIVG01000213001, GSVIVG01033550001, GSVIVG01016137001, GSVIVG01029274001, GSVIVG01027242001, GSVIVG01015194001, GSVIVG01008431001, GSVIVG01010490001, GSVIVG01013563001, GSVIVG01031488001, GSVIVG01015388001, GSVIVG01015040001, GSVIVG01030543001, GSVIVG01028213001, GSVIVG01004708001, GSVIVG01024050001, GSVIVG01016315001, GSVIVG01008523001, GSVIVG01001530001, GSVIVG01032014001, GSVIVG01006217001, GSVIVG01037380001, GSVIVG01036614001, GSVIVG01008460001,
GSVIVG01017999001, GSVIVG01020590001, GSVIVG01032076001, GSVIVG01011893001, GSVIVG01026638001, GSVIVG01021765001, GSVIVG01021429001, GSVIVG01016158001, GSVIVG01025313001, GSVIVG01037588001, GSVIVG01027680001, GSVIVG01021186001, GSVIVG01027356001, GSVIVG01029859001, GSVIVG01028413001, GSVIVG01013720001, GSVIVG01035089001, GSVIVG01013424001, GSVIVG01007848001, GSVIVG01003868001, GSVIVG01009911001, GSVIVG01016570001, GSVIVG01015641001, GSVIVG01024323001, GSVIVG01024846001,
GSVIVG01014682001, GSVIVG01037672001, GSVIVG01011478001, GSVIVG01006681001, GSVIVG01030052001, GSVIVG01010778001, GSVIVG01002607001, GSVIVG01008346001, GSVIVG01007122001, GSVIVG01010496001, GSVIVG01017233001, GSVIVG01011171001, GSVIVG01009625001, GSVIVG01017784001, GSVIVG01016679001, GSVIVG01019145001, GSVIVG01021727001, GSVIVG01009278001, GSVIVG01012285001, GSVIVG01023230001, GSVIVG01032456001, GSVIVG01001168001, GSVIVG01003836001, GSVIVG01038405001, GSVIVG01019103001,
GSVIVG01023783001, GSVIVG01021790001, GSVIVG01020615001, GSVIVG01003595001, GSVIVG01029202001, GSVIVG01010510001, GSVIVG01007967001, GSVIVG01038682001, GSVIVG01033931001, GSVIVG01019782001, GSVIVG01012114001, GSVIVG01030976001, GSVIVG01032216001, GSVIVG01031283001, GSVIVG01030901001, GSVIVG01012022001, GSVIVG01035878001, GSVIVG01007806001, GSVIVG01016193001, GSVIVG01033425001, GSVIVG01029706001, GSVIVG01036426001, GSVIVG01001343001, GSVIVG01036872001, GSVIVG01010291001,
GSVIVG01012001001, GSVIVG01021622001, GSVIVG01019809001, GSVIVG01011712001, GSVIVG01026923001, GSVIVG01026930001, GSVIVG01017734001, GSVIVG01013632001, GSVIVG01000073001, GSVIVG01029738001, GSVIVG01022548001, GSVIVG01019385001, GSVIVG01035055001, GSVIVG01033248001, GSVIVG01031470001, GSVIVG01020797001, GSVIVG01012667001, GSVIVG01016986001, GSVIVG01010473001, GSVIVG01007760001, GSVIVG01025077001, GSVIVG01029355001, GSVIVG01001339001, GSVIVG01016267001, GSVIVG01015027001,
GSVIVG01019722001, GSVIVG01011647001, GSVIVG01008534001, GSVIVG01011683001, GSVIVG01008730001, GSVIVG01031823001, GSVIVG01023240001, GSVIVG01013160001, GSVIVG01019600001, GSVIVG01016626001, GSVIVG01028640001, GSVIVG01024592001, GSVIVG01023904001, GSVIVG01000016001, GSVIVG01024279001, GSVIVG01031885001, GSVIVG01018169001, GSVIVG01015437001, GSVIVG01021215001, GSVIVG01007772001, GSVIVG01028235001, GSVIVG01009680001, GSVIVG01019897001, GSVIVG01028110001, GSVIVG01026885001,
GSVIVG01017932001, GSVIVG01035613001, GSVIVG01015652001, GSVIVG01011704001, GSVIVG01018559001, GSVIVG01027434001, GSVIVG01026473001, GSVIVG01013352001, GSVIVG01037575001, GSVIVG01031546001, GSVIVG01029990001, GSVIVG01028129001, GSVIVG01030121001, GSVIVG01021516001, GSVIVG01031319001, GSVIVG01001467001, GSVIVG01032446001, GSVIVG01024481001, GSVIVG01019436001, GSVIVG01030554001, GSVIVG01017246001, GSVIVG01023828001, GSVIVG01037531001, GSVIVG01025574001, GSVIVG01010307001,
GSVIVG01022210001, GSVIVG01006374001, GSVIVG01005677001, GSVIVG01017530001, GSVIVG01008272001, GSVIVG01036364001, GSVIVG01007284001, GSVIVG01011701001, GSVIVG01008096001, GSVIVG01037655001, GSVIVG01005929001, GSVIVG01037843001, GSVIVG01007116001, GSVIVG01029816001, GSVIVG01024925001, GSVIVG01035837001, GSVIVG01017160001, GSVIVG01016876001, GSVIVG01001287001, GSVIVG01026055001, GSVIVG01015126001, GSVIVG01015602001, GSVIVG01000058001, GSVIVG01000284001, GSVIVG01035833001,
GSVIVG01035535001, GSVIVG01030434001, GSVIVG01026373001, GSVIVG01015089001, GSVIVG01001043001, GSVIVG01005041001, GSVIVG01006401001, GSVIVG01012328001, GSVIVG01008938001, GSVIVG01002818001, GSVIVG01022473001, GSVIVG01014254001, GSVIVG01001507001, GSVIVG01008205001, GSVIVG01017850001, GSVIVG01006094001, GSVIVG01014230001, GSVIVG01008855001, GSVIVG01011300001, GSVIVG01001079001, GSVIVG01024079001, GSVIVG01029746001, GSVIVG01025842001, GSVIVG01024160001, GSVIVG01021381001,
GSVIVG01023816001, GSVIVG01031529001, GSVIVG01012238001, GSVIVG01009801001, GSVIVG01028266001, GSVIVG01034131001, GSVIVG01036028001, GSVIVG01033527001, GSVIVG01007799001, GSVIVG01032693001, GSVIVG01036457001, GSVIVG01017943001, GSVIVG01003728001, GSVIVG01031001001, GSVIVG01036885001, GSVIVG01030884001, GSVIVG01037750001, GSVIVG01016452001, GSVIVG01038461001, GSVIVG01000948001, GSVIVG01015119001, GSVIVG01029239001, GSVIVG01022283001, GSVIVG01009284001, GSVIVG01036676001,
GSVIVG01008892001, GSVIVG01036652001, GSVIVG01036446001, GSVIVG01027179001, GSVIVG01026667001, GSVIVG01025601001, GSVIVG01019595001, GSVIVG01017906001, GSVIVG01008978001, GSVIVG01018923001, GSVIVG01033744001, GSVIVG01019449001, GSVIVG01033895001, GSVIVG01014380001, GSVIVG01031958001, GSVIVG01007726001, GSVIVG01014079001, GSVIVG01034365001, GSVIVG01025284001, GSVIVG01017581001, GSVIVG01017974001, GSVIVG01003848001, GSVIVG01014123001, GSVIVG01019547001, GSVIVG01015720001,
GSVIVG01015729001, GSVIVG01012626001, GSVIVG01029556001, GSVIVG01004256001, GSVIVG01020826001, GSVIVG01000718001, GSVIVG01000047001, GSVIVG01004016001, GSVIVG01034879001, GSVIVG01019602001, GSVIVG01001700001, GSVIVG01014313001, GSVIVG01003724001, GSVIVG01015623001, GSVIVG01015230001, GSVIVG01036547001, GSVIVG01020562001, GSVIVG01000504001, GSVIVG01037542001, GSVIVG01019217001, GSVIVG01031902001, GSVIVG01012780001, GSVIVG01026631001, GSVIVG01002389001, GSVIVG01008444001,
GSVIVG01007765001, GSVIVG01035748001, GSVIVG01034904001, GSVIVG01027563001, GSVIVG01012200001, GSVIVG01003416001, GSVIVG01035958001, GSVIVG01014917001, GSVIVG01021417001, GSVIVG01035901001, GSVIVG01035723001, GSVIVG01009711001, GSVIVG01019770001, GSVIVG01022354001, GSVIVG01033262001, GSVIVG01004107001, GSVIVG01032817001, GSVIVG01024538001, GSVIVG01019918001, GSVIVG01018554001, GSVIVG01021092001, GSVIVG01033240001, GSVIVG01013758001, GSVIVG01007785001, GSVIVG01033064001,
GSVIVG01032957001, GSVIVG01008884001, GSVIVG01032622001, GSVIVG01031028001, GSVIVG01030331001, GSVIVG01003368001, GSVIVG01008484001, GSVIVG01011985001, GSVIVG01008027001, GSVIVG01030007001, GSVIVG01013497001, GSVIVG01025166001, GSVIVG01028099001, GSVIVG01038154001, GSVIVG01009485001, GSVIVG01030333001, GSVIVG01020152001, GSVIVG01010078001, GSVIVG01035664001, GSVIVG01030428001, GSVIVG01022995001, GSVIVG01031998001, GSVIVG01029304001, GSVIVG01011156001, GSVIVG01022322001,
GSVIVG01015125001, GSVIVG01006501001, GSVIVG01019136001, GSVIVG01011167001, GSVIVG01011252001, GSVIVG01019624001, GSVIVG01016383001, GSVIVG01014219001, GSVIVG01025417001, GSVIVG01037211001, GSVIVG01034988001, GSVIVG01020215001, GSVIVG01003597001, GSVIVG01009759001, GSVIVG01013935001, GSVIVG01027564001, GSVIVG01023920001, GSVIVG01020609001, GSVIVG01031144001, GSVIVG01028112001, GSVIVG01032057001, GSVIVG01032236001, GSVIVG01015399001, GSVIVG01018393001, GSVIVG01007225001,
GSVIVG01017308001, GSVIVG01002049001, GSVIVG01019020001, GSVIVG01022158001, GSVIVG01001045001, GSVIVG01034679001, GSVIVG01007823001, GSVIVG01019458001, GSVIVG01004404001, GSVIVG01000937001, GSVIVG01033529001, GSVIVG01003965001, GSVIVG01024748001, GSVIVG01019914001, GSVIVG01018249001, GSVIVG01024165001, GSVIVG01010953001, GSVIVG01008628001, GSVIVG01027648001, GSVIVG01035880001, GSVIVG01031668001, GSVIVG01016307001, GSVIVG01003222001, GSVIVG01000042001, GSVIVG01035903001

Regulon: GSVIVG01009845001 targets
